Organism: Coffea canephora
Source: MapMan bin assignment (PLAZA 5.0)

Genes assigned to this bin (1):
- Cc06_g22560

MapMan bin: Solute transport > carrier-mediated transport > ZIP family > metal cation transporter (ZTP)
Identifier: 24.2.11.4
Parent bin: Solute transport > carrier-mediated transport > ZIP family
